Metabolic network seed_Seed224308_1 of Bacillus subtilis (strain 168): one group of reactions.

- (2R)-O-phospho-3-sulfolactate sulfo-lyase (rxn07307): (2R)-O-phospho-3-sulfolactate <=> H(+) + sulfite + phosphoenolpyruvate [cytoplasm]. Genes: peg.1095
- S-ribosylhomocysteine lyase (rxn05958): (S)-4,5-dihydroxypentane-2,3-dione + L-homocysteine <=> S-(5-deoxy-D-ribos-5-yl)-L-homocysteine [cytoplasm]. Genes: peg.3070
- Cystathionine L-homocysteine-lyase (deaminating) (rxn00950): D-cystathionine + H2O => L-homocysteine + pyruvate + NH4(+) [cytoplasm]. Genes: peg.1189
- L-cystathionine cysteine-lyase (deaminating; 2-oxobutanoate-forming) (rxn00742): D-cystathionine + H2O => 2-oxobutanoate + NH4(+) + L-cysteine [cytoplasm]. Genes: peg.2728
- L-Cysteine hydrogen-sulfide-lyase (deaminating; pyruvate-forming) (rxn00566): L-cysteine + H2O => hydrogen sulfide + H(+) + pyruvate + NH4(+) [cytoplasm]. Genes: peg.1189 or peg.2728

Group: Lyases: carbon-sulfur lyases (EC 4.4)
